# A0A8I6GJ22
Organism: Rattus norvegicus (translated from human by orthology)
Identifier: A0A8I6GJ22

Regulation collected from pathway and interaction resources:
Signalling regulators without a cited paper, each activates A0A8I6GJ22: A0A023IKC9, A0A8I5ZNE7, A0A8I5ZZN6, A0A8I6A8J5, A0A8I6ADL0, A6IDU4, A6JUD4, A6JWF9, A6K5A1, A6KDZ6, A6KLT8, Adrm1, Ide, Pomp, Psma1, Psma2, Psma3, Psma4, Psma5, Psma7, Psmb1, Psmb2, Psmb3, Psmb4, Psmb5, Psmb6, Psmb6l1, Psmb7, Psmb8, Psmc1, Psmc3, Psmc4, Psmc5, Psmd10, Psmd11, Psmd12, Psmd13, Psmd2, Psmd4, Psmd6, Psmd7, Psmd8, Psme1, Psme2, Psme3, Psme4, Psmf1, Rad23b, Slc10a2, Ube3a, Ube3c, Ubqln1, Ubxn1, Uchl5 [Wang]
Binding partners, no direction known: A0A0G2JWD3 [HINT, HPRD, SPIKE; PMID 12559969, 33961781, 16189514]; A0A8I5ZWU0 [HINT, InnateDB; PMID 15601820, 33961781]; A0A8I6A963 [HINT, InnateDB; PMID 17997974]; A6HL40 [HINT, HPRD, InnateDB; PMID 15601820, 33961781, 10051596]; Asb9 [HINT, Lit-BM-17; PMID 23806657, 23837592, 32513959, 33961781, 20302626, 24337577]; Cftr [HINT, SPIKE; PMID 17110338, 26618866, 29924966, 17145710]; Cul5 [HINT, InnateDB, Lit-BM-17, Wang; PMID 11384984, 20463065, 23098073, 23806657, 24390320, 24390335, 24402281, 24438103, 21145461, 14564014, 15574593, 16530799, 17351129, 21119685, 22479405, 24076655, 25499913]; Eloa [HINT, HPRD; PMID 10692460, 7660129, 10587522]; Eloc [BioGRID, HINT, HPRD, HuRI, IntAct, Lit-BM-17, MPPI, SPIKE, Wang; PMID 10224134, 23988114, 10205047, 10449727, 10587522, 11739384, 12004076, 12050673, 12149480, 16675548, 17922844, 17997974, 18562529, 19159283, 21822215, 22369643, 23065727, 23102223, 23806657, 23837592, 24225024, 24402281, 24436777, 25166285, 25661653, 26121586, 27811928, 28288108, 28591624, 28853884, 29401731, 29650462, 29674694, 29949369, 30040896, 30135421, 31178587, 31182716, 31444342, 31746102, 31830442, 32513959, 32697072, 33596073, 34586829, 34700328, 34857742, 35551201, 36202813, 36216795, 36329119, 36638173, 36749883, 36754086, 36805027, 37354907, 37443112, 37640699, 37708384, 37816714, 37844242, 37914719, 37919549, 37932450, 37942685, 38177675, 38180485, 38326650, 38360992, 38382526, 38418882, 38548768, 38670995, 38789685, 7660129, 16189514, 20211142, 21516116, 25416956, 32296183, 23333304, 9447969]; Eloc-ps4 [BioGRID, HINT, HPRD, HuRI, IntAct, Lit-BM-17, MPPI, SPIKE, Wang; PMID 10224134, 23988114, 10205047, 10449727, 10587522, 11739384, 12004076, 12050673, 12149480, 16675548, 17922844, 17997974, 18562529, 19159283, 21822215, 22369643, 23065727, 23102223, 23806657, 23837592, 24225024, 24402281, 24436777, 25166285, 25661653, 26121586, 27811928, 28288108, 28591624, 28853884, 29401731, 29650462, 29674694, 29949369, 30040896, 30135421, 31178587, 31182716, 31444342, 31746102, 31830442, 32513959, 32697072, 33596073, 34586829, 34700328, 34857742, 35551201, 36202813, 36216795, 36329119, 36638173, 36749883, 36754086, 36805027, 37354907, 37443112, 37640699, 37708384, 37816714, 37844242, 37914719, 37919549, 37932450, 37942685, 38177675, 38180485, 38326650, 38360992, 38382526, 38418882, 38548768, 38670995, 38789685, 7660129, 16189514, 20211142, 21516116, 25416956, 32296183, 23333304, 9447969]; Fem1b [HINT, InnateDB; PMID 15601820, 38670995]; Lrrc41 [HPRD, InnateDB, SPIKE; PMID 11384984, 15601820, 16189514]; Med8 [Lit-BM-17, SPIKE; PMID 12149480, 17145710]; Rbx1 [HINT, SPIKE, Wang; PMID 12149480, 35551201, 38670995, 17145710]; Spsb2 [HINT, InnateDB; PMID 15601820, 33961781]; Vhl [HINT, HPRD, InnateDB, IntAct, Lit-BM-17, MPPI, SPIKE; PMID 10205047, 10449727, 10587522, 10635329, 12004076, 12050673, 15601820, 17353931, 17986458, 18323857, 20871634, 22369643, 23065727, 23102223, 24436777, 25166285, 25661653, 27811928, 28288108, 28853884, 29650462, 29949369, 30040896, 30135421, 31178587, 31444342, 31746102, 32697072, 33596073, 33961781, 34416073, 34586829, 35271311, 36202813, 36216795, 36329119, 36749883, 37354907, 37443112, 37708384, 37914719, 37919549, 37942685, 38180485, 38382526, 38548768, 7660130, 9122164, 9447969, 9751722, 7660122, 10823831, 12048197, 12604794, 14636579, 15060148, 15935760, 16503656, 17339318, 17922844, 18173839, 18187417, 19030229, 20049704, 21942715, 22234250, 22286099, 24469044, 25500545, 26735018, 26751167, 27517496, 17145710]